# Methane metabolism - Arcticibacterium luteifluviistationis
KEGG pathway als00680
Organism: Arcticibacterium luteifluviistationis (Prokaryotes > Bacteria > Bacteroidota > Arcticibacterium)
The steps and any description are KEGG's general ones. This genome's genes are matched to them by orthology.
Class: Metabolism > Energy metabolism

Methane is metabolized principally by methanotrophs and methanogens in the global carbon cycle. Methanotrophs consume methane as the only source of carbon, while methanogens produce methane as a metabolic byproduct. Methylotrophs, which are microorganisms that can obtain energy for growth by oxidizing one-carbon compounds, such as methanol and methane, are situated between methanotrophs and methanogens. Methanogens can obtain energy for growth by converting a limited number of substrates to methane under anaerobic conditions. Three types of methanogenic pathways are known: CO2 to methane, methanol to methane, and acetate to methane. Methanogens use 2-mercaptoethanesulfonate (CoM; coenzyme M) as the terminal methyl carrier in methanogenesis and have four enzymes for CoM biosynthesis. Coenzyme B-Coenzyme M heterodisulfide reductase (Hdr), requiring for the final reaction steps of methanogenic pathway, is divided into two types: cytoplasmic HdrABC in most methanogens and membrane-bound HdrED in Methanosarcina species. In methanotrophs and methyltrophs methane is oxidized to form formaldehyde, which is at the diverging point for further oxidation to CO2 for energy source and assimilation for biosynthesis. There are three pathways that convert formaldehyde to C2 or C3 compounds: serine pathway, ribulose monophosphate pathway, and xylulose monophosphate pathway. The first two pathways are found in prokaryotes and the third is found in yeast. As a special case of methylotrophs, various amines can be used as carbon sources in trimethylamine metabolism.

## Coenzyme M biosynthesis (module M00358, partly present)
(1) Phosphoenolpyruvate => (2R)-O-Phospho-3-sulfolactate. (2R)-O-Phospho-3-sulfolactate <=> Sulfite + Phosphoenolpyruvate (R07476, EC 4.4.1.19). Catalysed by phosphosulfolactate synthase: DJ013_06600.
(2) (2R)-O-Phospho-3-sulfolactate => (2R)-3-Sulfolactate. (2R)-O-Phospho-3-sulfolactate + H2O <=> (2R)-3-Sulfolactate + Orthophosphate (R05789, EC 3.1.3.71). Catalysed by 2-phosphosulfolactate phosphatase: DJ013_16465.
(3) (2R)-3-Sulfolactate => 3-Sulfopyruvate. (2R)-3-Sulfolactate + NAD+ <=> 3-Sulfopyruvate + NADH + H+ (R07136, EC 1.1.1.37). Catalysed by malate dehydrogenase: mdh (DJ013_21845).
(4) 3-Sulfopyruvate => Sulfoacetaldehyde. Reaction R05774. No gene is listed for this step.
(5) Sulfoacetaldehyde => Coenzyme M. Reaction R09153. No gene is listed for this step.

## Formaldehyde assimilation, ribulose monophosphate pathway (module M00345, partly present)
(1) D-Ribulose 5-phosphate + Formaldehyde <=> D-arabino-Hex-3-ulose 6-phosphate (R05338, EC 4.1.2.43). Catalysed by 3-hexulose-6-phosphate synthase: DJ013_10535.
(2) D-arabino-Hex-3-ulose 6-phosphate => D-Fructose 6-phosphate. Reaction R05339. No gene is listed for this step.
(3) D-Fructose 6-phosphate => D-Fructose 1,6-bisphosphate. ATP + D-Fructose 6-phosphate <=> ADP + D-Fructose 1,6-bisphosphate (R00756, EC 2.7.1.11). Catalysed by 6-phosphofructokinase 1: pfkA (DJ013_06905).
(4) D-Fructose 1,6-bisphosphate <=> D-Glyceraldehyde 3-phosphate. D-Fructose 1,6-bisphosphate <=> Glycerone phosphate + D-Glyceraldehyde 3-phosphate (R01068, EC 4.1.2.13). Catalysed by fructose-bisphosphate aldolase, class II: DJ013_06395.

## Serine biosynthesis, glycerate-3P => serine (module M00020, partly present)
(1) 3-Phospho-D-glycerate => 3-Phosphonooxypyruvate. 3-Phospho-D-glycerate + NAD+ <=> 3-Phosphonooxypyruvate + NADH + H+ (R01513, EC 1.1.1.95). Catalysed by D-3-phosphoglycerate dehydrogenase / 2-oxoglutarate reductase: DJ013_01920, DJ013_13085.
(2) 3-Phosphonooxypyruvate => O-Phospho-L-serine. O-Phospho-L-serine + 2-Oxoglutarate <=> 3-Phosphonooxypyruvate + L-Glutamate (R04173, EC 2.6.1.52). Catalysed by phosphoserine aminotransferase: DJ013_07425.
(3) O-Phospho-L-serine => L-Serine. Reaction R00582. No gene is listed for this step.

## Further reactions
  Glycine => L-Serine. 5,10-Methylenetetrahydrofolate + Glycine + H2O <=> Tetrahydrofolate + L-Serine (R00945, EC 2.1.2.1). Catalysed by glycine hydroxymethyltransferase: glyA (DJ013_07415).
  Hydroxypyruvate => D-Glycerate. D-Glycerate + NAD+ <=> Hydroxypyruvate + NADH + H+ (R01388, EC 1.1.1.29). Catalysed by glycerate dehydrogenase: DJ013_15850.
  2-Phospho-D-glycerate <=> Phosphoenolpyruvate. 2-Phospho-D-glycerate <=> Phosphoenolpyruvate + H2O (R00658, EC 4.2.1.11). Catalysed by enolase 1/2/3: DJ013_11015.
  Oxaloacetate => (S)-Malate. (S)-Malate + NAD+ <=> Oxaloacetate + NADH + H+ (R00342, EC 1.1.1.37). Catalysed by malate dehydrogenase: mdh.
  Coenzyme M 7-mercaptoheptanoylthreonine-phosphate heterodisulfide => Coenzyme B + Coenzyme M. Coenzyme M 7-mercaptoheptanoylthreonine-phosphate heterodisulfide + Dihydromethanophenazine <=> Coenzyme B + Coenzyme M + Methanophenazine (R04540, EC 1.8.98.1). Catalysed by heterodisulfide reductase subunit D: DJ013_18050.
  Acetate <=> Acetyl phosphate. ATP + Acetate <=> ADP + Acetyl phosphate (R00315, EC 2.7.2.1). Catalysed by acetate kinase: DJ013_02690.
  Acetyl phosphate <=> Acetyl-CoA. Acetyl-CoA + Orthophosphate <=> CoA + Acetyl phosphate (R00230, EC 2.3.1.8). Catalysed by phosphate acetyltransferase: DJ013_02685.
  Acetate <=> Acetyl-CoA. ATP + Acetate + CoA <=> AMP + Diphosphate + Acetyl-CoA (R00235, EC 6.2.1.1). Catalysed by acetyl-CoA synthetase: acs (DJ013_11195).
  L-Tyrosine => Tyramine. L-Tyrosine <=> Tyramine + CO2 (R00736, EC 4.1.1.25). Catalysed by tyrosine decarboxylase / aspartate 1-decarboxylase: DJ013_03305.
  D-Fructose 1,6-bisphosphate => D-Fructose 6-phosphate. D-Fructose 1,6-bisphosphate + H2O <=> D-Fructose 6-phosphate + Orthophosphate (R00762, EC 3.1.3.11). Catalysed by fructose-1,6-bisphosphatase I: DJ013_09535.
  L-Serine => 5,10-Methylenetetrahydromethanopterin. L-Serine + 5,6,7,8-Tetrahydromethanopterin <=> 5,10-Methylenetetrahydromethanopterin + Glycine + H2O (R09099, EC 2.1.2.1). Catalysed by glycine hydroxymethyltransferase: glyA.
  2-Phospho-D-glycerate <=> 3-Phospho-D-glycerate (R01518, EC 5.4.2.12). Catalysed by 2,3-bisphosphoglycerate-independent phosphoglycerate mutase: DJ013_03900.
  Methylamine => N-Methyl-L-glutamate. Methylamine + L-Glutamate <=> Ammonia + N-Methyl-L-glutamate (R01586, EC 2.1.1.21). Catalysed by methylamine---glutamate N-methyltransferase subunit C: DJ013_09385.
